Pantothenate/CoA biosynthesis in Fluviicola taffensis DSM 16823

Genome GCF_000194605.1 (Bacteroidota); 6 of 13 orthologous groups present.

- PanB, Ketopantoate hydroxymethyltransferase (COG0413; EC 2.1.2.11): FLUTA_RS14425 (WP_013687627.1, 271 aa)
  (6R)-5,10-methylene-5,6,7,8-tetrahydrofolate + 3-methyl-2-oxobutanoate + H2O = 2-dehydropantoate + (6S)-5,6,7,8-tetrahydrofolate
- PanD, Aspartate 1-decarboxylase (COG0853; EC 4.1.1.11): FLUTA_RS02500 (WP_013685277.1, 120 aa), FLUTA_RS04470 (WP_013685664.1, 116 aa)
  L-aspartate + H(+) = beta-alanine + CO2
- PanC, Pantothenate synthetase (pantoate--beta-alanine ligase, AMP-forming) (COG0414; EC 6.3.2.1): FLUTA_RS04475 (WP_013685665.1, 279 aa)
  (R)-pantoate + beta-alanine + ATP = (R)-pantothenate + AMP + diphosphate + H(+)
- CoaBC, Phosphopantothenoylcysteine synthetase (COG0452; EC 4.1.1.36;EC 6.3.2.5): FLUTA_RS00150 (WP_013684816.1, 400 aa)
  N-[(R)-4-phosphopantothenoyl]-L-cysteine + H(+) = (R)-4'-phosphopantetheine + CO2; (R)-4'-phosphopantothenate + L-cysteine + CTP = N-[(R)-4-phosphopantothenoyl]-L-cysteine + CMP + diphosphate + H(+)
- CoaD, Phosphopantetheine adenylyltransferase (COG0669; EC 2.7.7.3): FLUTA_RS14730 (WP_013687688.1, 153 aa)
  (R)-4'-phosphopantetheine + ATP + H(+) = 3'-dephospho-CoA + diphosphate
- CoaE, Dephospho-CoA kinase (COG0237; EC 2.7.1.24): FLUTA_RS11345 (WP_013687021.1, 191 aa)
  3'-dephospho-CoA + ATP = ADP + CoA + H(+)
Not found in this genome: PanE (COG1893), GadA (COG0076), aPPS (COG1701), CoaA (COG1072), PanK (COG5146), PoK (COG1829), CAB4 (COG1019)
